RNA biosynthesis > transcriptional regulation > bZIP  transcription factor superfamily > TGA transcription factor activity > transcription factor (TGA)
Tripterygium wilfordii, MapMan bin assignment (PLAZA 5.0)

Identifier: 15.5.4.4.1
Parent bin: RNA biosynthesis > transcriptional regulation > bZIP  transcription factor superfamily > TGA transcription factor activity

Genes assigned to this bin (16):
TWI56G0247, TWI74G1264, TWI53G0696, TWI79G0916, TWI77G0532, TWI34G0183, TWI74G1035, TWI53G1207, TWI79G0165, TWI77G0684, TWI36G1194, TWI74G0132, TWI77G0022, TWI79G1095, TWI75G1607, TWI74G1315
